# Oxidative phosphorylation - Paracoccus mutanolyticus
KEGG pathway pmut00190
Organism: Paracoccus mutanolyticus (Prokaryotes > Bacteria > Alphaproteobacteria > Paracoccus)
Projected from a reference pathway through KEGG orthologs, so not all of it need apply to this organism.
Only part of this genome's gene assignments is listed here.
Class: Metabolism > Energy metabolism

## Reactions
  Succinate + Quinone => Fumarate + Hydroquinone. Quinone + Succinate <=> Hydroquinone + Fumarate (R02164, EC 1.3.5.1). Catalysed by succinate dehydrogenase iron-sulfur subunit: DPM13_11825; succinate dehydrogenase cytochrome b subunit: sdhC (DPM13_11800); succinate dehydrogenase membrane anchor subunit: DPM13_11805.
  Ubiquinone + NADH + H+ => Ubiquinol + NAD+. Ubiquinone + NADH + H+ + 4 H+ <=> Ubiquinol + NAD+ + 4 H+ (R11945, EC 7.1.1.2). Catalysed by NADH-quinone oxidoreductase subunit A: DPM13_14170; NADH-quinone oxidoreductase subunit C: DPM13_14180; NADH-quinone oxidoreductase subunit D: DPM13_14185; NADH-quinone oxidoreductase subunit E: DPM13_14190; NADH-quinone oxidoreductase subunit H: DPM13_14235; NADH-quinone oxidoreductase subunit I: DPM13_14245; NADH-quinone oxidoreductase subunit J: DPM13_14255; NADH-quinone oxidoreductase subunit K: DPM13_14260; NADH-quinone oxidoreductase subunit L: DPM13_14265; NADH-quinone oxidoreductase subunit M: DPM13_14270; NADH-quinone oxidoreductase subunit N: DPM13_14275.

## Other genes on the map
  ccoO (DPM13_03285): cytochrome c oxidase cbb3-type subunit II [K00405]
  ccoP (DPM13_03275): cytochrome c oxidase cbb3-type subunit III [K00406]
  petA (DPM13_10490): ubiquinol-cytochrome c reductase iron-sulfur subunit [K00411; EC 7.1.1.8]
  DPM13_18145: RNA degradosome polyphosphate kinase [K00937; EC 2.7.4.1]
  DPM13_02855: F0F1 ATP synthase subunit A [K02108]
  DPM13_02845: F0F1 ATP synthase subunit B' [K02109]
  atpD (DPM13_03905): F0F1 ATP synthase subunit beta [K02112; EC 7.1.2.2, 7.2.2.1]
  atpC (DPM13_03900): F-type H+-transporting ATPase subunit epsilon [K02114]
  DPM13_13460: protoheme IX farnesyltransferase [K02257; EC 2.5.1.141]
  DPM13_17685: heme A synthase [K02259; EC 1.17.99.9]
  coxB (DPM13_13455): cytochrome c oxidase subunit II [K02275; EC 7.1.1.9]
  DPM13_14720: NAD(P)/FAD-dependent oxidoreductase [K03885; EC 1.6.5.9]
  DPM13_13835: cytochrome C [K08738]
  DPM13_00225: manganese-dependent inorganic pyrophosphatase [K15986; EC 3.6.1.1]
  ppk2 (DPM13_02220): polyphosphate kinase 2 [K22468; EC 2.7.4.34]
  ppk2 (DPM13_02530): polyphosphate kinase 2 [K22468; EC 2.7.4.34]
